L-proline degradation into L-glutamate in Candidatus Frankia alpina

Class: Amino-acid degradation. Proteins placed by automatic annotation (unreviewed entries).

Sub-pathway: L-glutamate from L-proline
Step 1 of 2: proline dehydrogenase (EC 1.5.5.2). Genes: E7Y31_20625 (A0A4S5C380)
  L-proline + a quinone = (S)-1-pyrroline-5-carboxylate + a quinol + H(+) [RHEA:23784]
Step 2 of 2: L-glutamate gamma-semialdehyde dehydrogenase (EC 1.2.1.88). Genes: pruA (E7Y31_16705, A0A4S5E9U0)
  L-glutamate 5-semialdehyde + NAD(+) + H2O = L-glutamate + NADH + 2 H(+) [RHEA:30235]
